Dydc1
Organism: Mus musculus (translated from human by orthology)
Identifier: E0CXB0

Regulation collected from pathway and interaction resources:
Binding partners, no direction known: Dpy30 [HPRD, HuRI, IntAct, SPIKE; PMID 16189514, 32296183]; Hgs [HINT, HuRI; PMID 26871637]; Mid2 [HPRD, HuRI, SPIKE; PMID 16189514, 17145710]; Nme5 [HPRD, HuRI, IntAct, SPIKE; PMID 16189514, 25416956, 31515488, 32296183, 17145710]; Tchp [HuRI, IntAct; PMID 25416956, 32296183]; Txlnb [HuRI, IntAct; PMID 25416956, 32296183]; Ushbp1 [HPRD, HuRI, IntAct, SPIKE; PMID 16189514, 25416956, 32296183, 17145710]